Cell cycle organisation > cytokinesis > phragmoplast disassembly > NACK-PQR signalling pathway > MAP-kinase (NRK/MPK)
Medicago truncatula, MapMan bin assignment (PLAZA 5.0)

Identifier: 13.4.4.1.4
Parent bin: Cell cycle organisation > cytokinesis > phragmoplast disassembly > NACK-PQR signalling pathway

Genes assigned to this bin (7):
- Medtr4g061130
- Medtr4g061320
- Medtr4g087620
- Medtr5g010030
- Medtr7g078690
- Medtr8g028720
- Medtr8g098845
